Fgl1
Organism: Rattus norvegicus (translated from human by orthology)
Identifier: Q5M8C6
Protein name: Fibrinogen-like protein 1

Regulation collected from pathway and interaction resources:
- Signalling regulators without a cited paper, each activates Fgl1: Il6 [Wang]
- Binding partners, no direction known: Fgl1 [HINT, HPRD; PMID 11470158, 35761082]